Organism: Actinomadura harenae. Proteins placed by automatic annotation (unreviewed entries).

Sub-pathway: S-methyl-5-thio-alpha-D-ribose 1-phosphate from S-methyl-5'-thioadenosine (phosphorylase route)
Step 1 of 1: S-methyl-5'-thioadenosine phosphorylase (EC 2.4.2.28). Genes: mtnP (EBO15_31665, A0A3M2LMX8)
  S-methyl-5'-thioadenosine + phosphate = 5-(methylsulfanyl)-alpha-D-ribose 1-phosphate + adenine [RHEA:11852]

Sub-pathway: L-methionine from S-methyl-5-thio-alpha-D-ribose 1-phosphate
Step 1 of 6: S-methyl-5-thioribose-1-phosphate isomerase (EC 5.3.1.23). Genes: mtnA (EBO15_17680, A0A3M2M3L8)
  5-(methylsulfanyl)-alpha-D-ribose 1-phosphate = 5-(methylsulfanyl)-D-ribulose 1-phosphate [RHEA:19989]

Pathway: L-methionine biosynthesis via salvage pathway (amino-acid biosynthesis) in Actinomadura harenae.
